Organism: Thermomicrobium roseum DSM 5159. Proteins placed by automatic annotation (unreviewed entries).

Sub-pathway: selenocysteinyl-tRNA(Sec) from L-seryl-tRNA(Sec) (bacterial route)
Step 1 of 1: L-seryl-tRNA(Sec) selenium transferase (EC 2.9.1.1). Genes: selA (trd_0422, B9KY76)
  L-seryl-tRNA(Sec) + selenophosphate + H(+) = L-selenocysteinyl-tRNA(Sec) + phosphate [RHEA:22728]

Pathway: selenocysteinyl-tRNA(Sec) biosynthesis (aminoacyl-trna biosynthesis) in Thermomicrobium roseum DSM 5159.
